Organism: Secale cereale
Source: MapMan bin assignment (PLAZA 5.0)

Genes assigned to this bin (1):
- GWHGASIY017016

MapMan bin: Secondary metabolism > phenolics > flavonoid biosynthesis > polyketide/acetate pathway > hydroxyacyl-CoA dehydrogenase (HCD)
Identifier: 9.2.2.1.2
Parent bin: Secondary metabolism > phenolics > flavonoid biosynthesis > polyketide/acetate pathway
